beta-Alanine metabolism - Tunturiibacter psychrotolerans
KEGG pathway tpsc00410
Organism: Tunturiibacter psychrotolerans (Prokaryotes > Bacteria > Acidobacteriota > Tunturiibacter)
Projected from a reference pathway through KEGG orthologs, so not all of it need apply to this organism.
Only part of this genome's gene assignments is listed here.
Class: Metabolism > Metabolism of other amino acids

Pyrimidine degradation, uracil => beta-alanine, thymine => 3-aminoisobutanoate (module M00046, complete in this genome):
1. Uracil <=> 5,6-Dihydrouracil. 5,6-Dihydrouracil + NAD+ <=> Uracil + NADH + H+ (R00977, EC 1.3.1.1). Catalysed by dihydropyrimidine dehydrogenase (NAD+) subunit PreA: preA (RBB77_06195).
2. 5,6-Dihydrouracil <=> 3-Ureidopropionate. 5,6-Dihydrouracil + H2O <=> 3-Ureidopropionate (R02269, EC 3.5.2.2). Catalysed by dihydropyrimidinase: hydA (RBB77_06190).
3. 3-Ureidopropionate <=> beta-Alanine. 3-Ureidopropionate + H2O <=> beta-Alanine + CO2 + Ammonia (R00905, EC 3.5.1.6). Catalysed by beta-ureidopropionase / N-carbamoyl-L-amino-acid hydrolase: RBB77_19400.
4. New starting compound: Thymine => (R)-5,6-Dihydrothymine. (R)-5,6-Dihydrothymine + NAD+ <=> Thymine + NADH + H+ (R11026, EC 1.3.1.1). Catalysed by dihydropyrimidine dehydrogenase (NAD+) subunit PreA: preA.
5. (R)-5,6-Dihydrothymine => (R)-3-Ureidoisobutyrate. (R)-5,6-Dihydrothymine + H2O <=> (R)-3-Ureidoisobutyrate (R03055, EC 3.5.2.2). Catalysed by dihydropyrimidinase: hydA.
6. (R)-3-Ureidoisobutyrate => (R)-3-Amino-2-methylpropanoate. (R)-3-Ureidoisobutyrate + H2O <=> (R)-3-Amino-2-methylpropanoate + CO2 + Ammonia (R04666, EC 3.5.1.6). Catalysed by beta-ureidopropionase / N-carbamoyl-L-amino-acid hydrolase: RBB77_19400.

Further reactions:
  3-Oxopropanoate => Acetyl-CoA. 3-Oxopropanoate + CoA + NAD+ <=> Acetyl-CoA + CO2 + NADH + H+ (R00705, EC 1.2.1.18, 1.2.1.27). Catalysed by malonate-semialdehyde dehydrogenase (acetylating) / methylmalonate-semialdehyde dehydrogenase: RBB77_06170.
  3-Oxopropanoate => Acetyl-CoA. 3-Oxopropanoate + CoA + NADP+ <=> Acetyl-CoA + CO2 + NADPH + H+ (R00706, EC 1.2.1.18). Catalysed by malonate-semialdehyde dehydrogenase (acetylating) / methylmalonate-semialdehyde dehydrogenase: RBB77_06170.
  beta-Alanine => Pantothenate. ATP + (R)-Pantoate + beta-Alanine <=> AMP + Diphosphate + Pantothenate (R02473, EC 6.3.2.1). Catalysed by pantoate--beta-alanine ligase: panC (RBB77_03045).

Modules complete in this genome:
  Pyrimidine degradation, uracil => beta-alanine, thymine => 3-aminoisobutanoate (M00046)
